Coenzyme F420 biosynthesis in Kineobactrum sediminis

Class: Cofactor biosynthesis. Proteins placed by automatic annotation (unreviewed entries).

Member: 3-phospho-D-glycerate guanylyltransferase (EC 2.7.7.106). Genes: cofC (CWI75_06940, A0A2N5Y453)
  (2R)-3-phosphoglycerate + GTP + H(+) = 3-[(R)-glyceryl]-diphospho-5'-guanosine + diphosphate [RHEA:63440]
